EMBL GEMs Henriciella litoralis DSM 22014: Glycine and Serine Metabolism
Organism: Henriciella litoralis DSM 22014
9 reactions and 10 genes.
The model file names no subsystems; reactions are grouped by the subsystem or pathway that their identifiers have in BiGG, VMH, KEGG or MetaCyc, so a group may be only a fragment of its pathway.

1. D-serine dehydrogenase
   NADP+ + D-Serine <-> 2-Aminomalonate semialdehyde + H+ + NADPH  (cytosol)
   Genes: WP_084420027.1

2. L-serine dehydrogenase, EC 1.1.1.276
   NADP+ + L-Serine <-> 2-Aminomalonate semialdehyde + H+ + NADPH  (cytosol)
   Genes: WP_084420027.1 or WP_084421656.1

3. Phosphoglycerate dehydrogenase, EC 1.1.1.95
   3-Phospho-D-glycerate + NAD+ -> 3-Phosphohydroxypyruvate + H+ + NADH  (cytosol)
   Genes: WP_084420582.1 or WP_084421736.1

4. Phosphoserine transaminase, EC 2.6.1.52
   3-Phosphohydroxypyruvate + L-Glutamate -> 2-Oxoglutarate + O-Phospho-L-serine  (cytosol)
   Genes: WP_084420581.1

5. Phosphoserine phosphatase (L-serine), EC 3.1.3.3
   H2O + O-Phospho-L-serine -> Phosphate + L-Serine  (cytosol)
   Genes: WP_084418215.1

6. Glycine hydroxymethyltransferase, reversible, EC 2.1.2.1
   L-Serine + 5,6,7,8-Tetrahydrofolate <-> Glycine + H2O + 5,10-Methylenetetrahydrofolate  (cytosol)
   Genes: WP_084419012.1

7. Glycine C-acetyltransferase, EC 2.3.1.37
   Acetyl-CoA + Glycine <-> L-2-Amino-3-oxobutanoate + CoA  (cytosol)
   Genes: WP_084421602.1

8. L-serine deaminase, EC 4.3.1.19
   L-Serine -> Ammonium + Pyruvate  (cytosol)
   Genes: WP_084419401.1 or WP_084422083.1

9. D-serine deaminase, EC 4.3.1.18
   D-Serine -> Ammonium + Pyruvate  (cytosol)
   Genes: WP_084419401.1